Porphyrin and chlorophyll metabolism in Mycobacterium marseillense
Subsystem of 701042.4 (emmamglass/ProbioticsAndWomensHealth), a genome-scale metabolic model of Mycobacterium marseillense. It holds 50 reactions and 60 genes.
The model file names no subsystems; reactions are grouped by the subsystem or pathway that their identifiers have in BiGG, VMH, KEGG or MetaCyc, so a group may be only a fragment of its pathway.
Identifiers like mmal:CKJ54_11000 are KEGG genes, often of other species, which seem to stand in for this genome's matching genes.

reaction | equation | compartment | EC | gene rule | PMID
precorrin-8X methylmutase | Cobalt-precorrin 8 ⇌ Cobyrinate + H+ | cytosol | 5.4.1.2, 5.4.99.60 | mmal:CKJ54_11000 | -
Cobyrinate:L-Glutamine Amido-Ligase (Adp-Forming) | 2 H2O + 2 ATP + 2 L-Glutamine + Cobyrinate ⇌ 2 ADP + 2 Phosphate + 2 L-Glutamate + 2 H+ + Cob(II)yrinate diamide | cytosol | 6.3.5.11 | mmal:CKJ54_16605 | -
adenosylcobyric acid synthase (glutamine-hydrolysing) | Adenosyl cobyrinate diamide + 4 H2O + 4 ATP + 4 L-Glutamine ⇌ Adenosylcobyric acid + 4 ADP + 4 Phosphate + 4 L-Glutamate + 4 H+ | cytosol | 6.3.5.10 | tfr:BR63_04705 or mmal:CKJ54_16780 | -
rxn06887 | 2 H2O + 2 ATP + 2 L-Glutamine + Hydrogenobyrinate ⇌ 2 ADP + 2 Phosphate + 2 L-Glutamate + 2 H+ + Hydrogenobyrinate diamide | cytosol | 6.3.5.9 | mmal:CKJ54_16605 | -
Hydrogenobyrinic-Acid-A,C-Diamide:Cobalt Cobalt-Ligase (Adp-Forming) | Co2+ + Hydrogenobyrinate diamide + H2O + ATP ⇌ Cob(II)yrinate diamide + ADP + Phosphate + 5 H+ | cytosol | 6.6.1.2 | mmal:CKJ54_11035 | -
adenosylcobinamide amidohydrolase | 1-Aminopropan-2-ol + Adenosylcobyric acid ⇌ Adenosyl cobinamide + H2O | cytosol | 3.5.1.90 | mmal:CKJ54_09785 | -
ATP:cobinamide Cobeta-adenosyltransferase | Cobinamide + ATP ⇌ Triphosphate + Adenosyl cobinamide | cytosol | 2.5.1.17 | mmal:CKJ54_06700 or mmal:CKJ54_16610 | -
ATP:cob(I)yrinic acid-a,c-diamide Cobeta-adenosyltransferase | Cob(I)yrinate diamide + ATP ⇌ Adenosyl cobyrinate diamide + Triphosphate | cytosol | 2.5.1.17 | mmal:CKJ54_06700 or mmal:CKJ54_16610 | -
Atp:Cob(I)Alamin Co-Beta-Adenosyltransferase | Cbl + ATP ⇌ Calomide + Triphosphate | cytosol | 2.5.1.17 | mmal:CKJ54_06700 or mmal:CKJ54_16610 | -
Cobs | Adenosylcobinamide-GDP + alpha-Ribazole ⇌ H+ + GMP + Calomide | cytosol | 2.7.8.26 | mmal:CKJ54_10015 | -
rxn04413 | GTP + Adenosyl cobinamide ⇌ Adenosyl cobinamide phosphate + GDP + H+ | cytosol | 2.7.1.156 | mmal:CKJ54_10025 | -
Adenosyl cobinamide phosphate guanyltransferase | GTP + Adenosyl cobinamide phosphate ⇌ Adenosylcobinamide-GDP + PPi | cytosol | 2.7.7.62 | mmal:CKJ54_10025 | -
Adenosyl cobinamide kinase | Adenosyl cobinamide + ATP ⇌ Adenosyl cobinamide phosphate + ADP + H+ | cytosol | 2.7.1.156 | mmal:CKJ54_10025 | -
Adenosylcobinamide-Phosphate Synthase | (R)-1-Aminopropan-2-yl phosphate + ATP + Adenosylcobyric acid ⇌ ADP + Phosphate + H+ + Adenosyl cobinamide phosphate | cytosol | 6.3.1.10 | mmal:CKJ54_09805 | -
adenosylcobyric acid:(R)-1-aminopropan-2-ol ligase (ADP-forming) | ATP + 1-Aminopropan-2-ol + Adenosylcobyric acid ⇌ ADP + Phosphate + H+ + Adenosyl cobinamide | cytosol | 6.3.1.10 | mmal:CKJ54_09805 | -
S-Adenosyl-L-Methionine:1-Precorrin-6Y C5,15-Methyltransferase (C-12-Decarboxylating) | Precorrin 6B + 2 S-Adenosyl-L-methionine ⇌ Precorrin 8 + CO2 + 2 S-Adenosyl-homocysteine + 2 H+ | cytosol | 2.1.1.132 | mmal:CKJ54_10970 or afo:Afer_0808 or tai:Taci_0051 | -
Uroporphyrinogen Methyltransferase | 2 S-Adenosyl-L-methionine + UroporphyrinogenIII ⇌ Precorrin 2 + 2 S-Adenosyl-homocysteine + H+ | cytosol | 2.1.1.107 | mmal:CKJ54_21540 or xce:Xcel_1626 or amyb:BKN51_11040 or mit:OCO_35300 | -
Precorrin 5 <=> Precorrin 6X | Precorrin 5 + H2O + S-Adenosyl-L-methionine ⇌ Precorrin 6A + S-Adenosyl-homocysteine + Acetate + 2 H+ | cytosol | 2.1.1.152 | mbry:B1812_16085 or mmal:CKJ54_04640 | -
S-Adenosyl-L-methionine:precorrin-3B C17-methyltransferase | Precorrin 3B + S-Adenosyl-L-methionine ⇌ Precorrin 4 + S-Adenosyl-homocysteine + 2 H+ | cytosol | 2.1.1.131 | mmal:CKJ54_10995 | -
precorrin-3B C17-methyltransferase | Cobalt-precorrin 3 + S-Adenosyl-L-methionine ⇌ Cobalt-precorrin 4 + S-Adenosyl-homocysteine + H+ | cytosol | 2.1.1.131 | mmal:CKJ54_10995 | -
S-Adenosyl-L-methionine:precorrin-4 C20-methyltransferase | S-Adenosyl-L-methionine + Precorrin 2 ⇌ Precorrin 3A + S-Adenosyl-homocysteine + H+ | cytosol | 2.1.1.130 | mmal:CKJ54_10995 | -
S-adenosyl-L-methionine:cobalt-factor-II C20-methyltransferase | Cobalt-precorrin 2 + S-Adenosyl-L-methionine ⇌ Cobalt-factor III + S-Adenosyl-homocysteine + H+ | cytosol | 2.1.1.151 | mmal:CKJ54_10995 | -
S-adenosyl-L-methionine:precorrin-4 C11 methyltransferase | S-Adenosyl-L-methionine + Precorrin 4 ⇌ Precorrin 5 + S-Adenosyl-homocysteine + H+ | cytosol | 2.1.1.133 | mmal:CKJ54_10975 | -
Precorrin-4 C11-Methyltransferase | S-Adenosyl-L-methionine + Cobalt-precorrin 4 ⇌ Cobalt-precorrin 5 + S-Adenosyl-homocysteine | cytosol | 2.1.1.133 | mmal:CKJ54_10975 | -
S-Adenosyl-L-Methionine:Cobalt-Precorrin-5B (C1)-Methyltransferase | Cobalt-precorrin 5B + S-Adenosyl-L-methionine ⇌ S-Adenosyl-homocysteine + H+ + Cobalt-precorrin 6 | cytosol | 2.1.1.195 | pth:PTH_0951 | -
precorrin-6A reductase | Cobalt-precorrin 6 + NADPH + 2 H+ ⇌ Cobalt-precorrin 6B + NADP | cytosol | 1.3.1.54 | mmal:CKJ54_10980 | -
precorrin-3A,NADH:oxygen oxidoreductase (20-hydroxylating) | Precorrin 3A + NADH + O2 + 2 H+ ⇌ Precorrin 3B + H2O + NAD | cytosol | 1.14.13.83 | mmal:CKJ54_11005 | -
precorrin-6Y:NADP+ oxidoreductase | NADP + Precorrin 6B ⇌ Precorrin 6A + NADPH + H+ | cytosol | 1.3.1.54 | mmal:CKJ54_10980 | -
S-Adenosyl-L-methionine:uroporphyrin-III C-methyltransferase | NAD + Precorrin 2 ⇌ Sirohydrochlorin + NADH + 2 H+ | cytosol | 1.3.1.76 | xce:Xcel_1626 or amyb:BKN51_11040 or mit:OCO_35300 | -
Sirohydrochlorin Ferrochelatase | Sirohydrochlorin + Fe2+ ⇌ Siroheme + 2 H+ | cytosol | 4.99.1.4 | xce:Xcel_1626 or amyb:BKN51_11040 or mit:OCO_35300 | -
Anaerobic Cobalt Chelatase | Co2+ + Sirohydrochlorin ⇌ 2 H+ + Cobalt-precorrin 2 | cytosol | 4.99.1.3 | kal:KALB_1452 or mcab:HXZ27_14575 | -
Precorrin 8X 11,12-methylmutase | Precorrin 8 + 3 H+ ⇌ Hydrogenobyrinate | cytosol | 5.4.1.2, 5.4.99.61 | mmal:CKJ54_11000 | -
RXN-10642 | UroporphyrinogenI + 4 H+ → CoproporphyrinogenI + 4 CO2 | cytosol | 4.1.1.37 | mmal:CKJ54_15910 | -
RXN-5285 | Divinylprotochlorophyllide + NADPH + H+ ⇌ Divinyl chlorophyllide a + NADP | cytosol | 1.3.1.33 | sync:CB0101_07640 or cgc:Cyagr_2400 or cyi:CBM981_2422 or pmf:P9303_17961 | -
4VCR | NADP + Chlorophyllide ⇌ NADPH + H+ + Divinyl chlorophyllide a | cytosol | 1.3.1.75 | cte:CT1063 | -
Chlorophyllide-a:NADP+ 7,8-oxidoreductase | Chlorophyllide + NADP ⇌ Protochlorophyllide + NADPH + H+ | cytosol | 1.3.1.33 | sync:CB0101_07640 or cgc:Cyagr_2400 or cyi:CBM981_2422 or pmf:P9303_17961 | -
chlorophyllide-a:NADP+ oxidoreductase | NADPH + H+ + Divinylprotochlorophyllide ⇌ NADP + Protochlorophyllide | cytosol | 1.3.1.75 | cte:CT1063 | -
Ferroxidase, Iron Ii:Oxygen Oxidoreductase | O2 + 4 H+ + 4 Fe2+ ⇌ 4 fe3 + 2 H2O | cytosol | 1.16.3.1 | dgi:Desgi_3717 or mmal:CKJ54_03710 or mmal:CKJ54_12040 | -
(S)-4-Amino-5-oxopentanoate 4,5-aminomutase | L-Glutamate1-semialdehyde ⇌ 5-Aminolevulinate | cytosol | 5.4.3.8 | ami:Amir_3134 or mmal:CKJ54_21475 or kal:KALB_8419 or mshg:MSG_04342 | -
5-Aminolevulinate hydro-lyase(adding 5-aminolevulinate and | 2 5-Aminolevulinate → Porphobilinogen + 2 H2O + H+ | cytosol | 4.2.1.24 | mmal:CKJ54_21535 | -
(4-[2-carboxyethyl]-3-[carboxymethyl]pyrrol-2-yl)methyltransferase (hydrolysing) | H2O + 4 Porphobilinogen → 4 NH3 + Hydroxymethylbilane | cytosol | 2.5.1.61, 4.3.1.8 | mia:OCU_45040 | -
Hydroxymethylbilane hydro-lyase(cyclizing) | Hydroxymethylbilane ⇌ UroporphyrinogenIII + H2O | cytosol | 4.2.1.75 | mmal:CKJ54_21540 or mmal:CKJ54_22915 or ial:IALB_0540 | -
Uroporphyrinogen Iii Decarboxylase | 4 H+ + UroporphyrinogenIII → CoproporphyrinogenIII + 4 CO2 | cytosol | 4.1.1.37 | mmal:CKJ54_15910 | -
Coproporphyrinogen-Iii:S-Adenosyl-L-Methionine Oxidoreductase(Decarboxylating) | 2 S-Adenosyl-L-methionine + CoproporphyrinogenIII ⇌ 2 CO2 + 2 L-Methionine + ProtoporphyrinogenIX + 2 5'-Deoxyadenosine | cytosol | 1.3.98.3, 1.3.99.22 | tro:trd_1436 | -
Protoporphyrinogen Oxidase (Ppox) | 2 ProtoporphyrinogenIX + 3 O2 ⇌ 6 H2O + 2 Protoporphyrin | cytosol | 1.3.3.4 | mmal:CKJ54_15905 | -
Magnesium-protoporphyrin IX chelatase | Mg + Protoporphyrin + H2O + ATP ⇌ Mg-protoporphyrin IX + ADP + Phosphate + 3 H+ | cytosol | 6.6.1.1 | mmal:CKJ54_16615 or mka:MK0192 or mmal:CKJ54_04730 or mtuh:I917_06755 or rcp:RCAP_rcc00677 | -
FCLT | Fe2+ + Protoporphyrin ⇌ Heme + 2 H+ | cytosol | 4.99.1.1 | mmal:CKJ54_14390 or pra:PALO_09020 | -
Heme O Biosynthesis | H2O + Heme + Farnesyldiphosphate ⇌ hemeO + PPi + H+ | cytosol | 2.5.1.- | mmal:CKJ54_14790 | -
CobT | Dimethylbenzimidazole + Nicotinate ribonucleotide ⇌ H+ + Niacin + alpha-Ribazole 5'-phosphate | cytosol | 2.4.2.21 | bpsa:BBU_1201 or mmal:CKJ54_10020 | -
alpha-ribazole 5-phosphate phosphatase | alpha-Ribazole 5'-phosphate + H2O → alpha-Ribazole + Phosphate | cytosol | 3.1.3.73 | mid:MIP_07095 or caz:CARG_06955 or mmal:CKJ54_09840 or mir:OCQ_47910 | -

Genes: mmal:CKJ54_11000, mmal:CKJ54_16615, mka:MK0192, mmal:CKJ54_04730, mtuh:I917_06755, rcp:RCAP_rcc00677, mmal:CKJ54_21540, mmal:CKJ54_22915, ial:IALB_0540, xce:Xcel_1626, amyb:BKN51_11040, mit:OCO_35300, mmal:CKJ54_10970, afo:Afer_0808, tai:Taci_0051, mmal:CKJ54_15910, mmal:CKJ54_11005, mmal:CKJ54_14390, pra:PALO_09020, mid:MIP_07095, caz:CARG_06955, mmal:CKJ54_09840, mir:OCQ_47910, mmal:CKJ54_15905, mmal:CKJ54_09785, tfr:BR63_04705, mmal:CKJ54_16780, mmal:CKJ54_11035, sync:CB0101_07640, cgc:Cyagr_2400, cyi:CBM981_2422, pmf:P9303_17961, dgi:Desgi_3717, mmal:CKJ54_03710, mmal:CKJ54_12040, mmal:CKJ54_06700, mmal:CKJ54_16610, ami:Amir_3134, mmal:CKJ54_21475, kal:KALB_8419, mshg:MSG_04342, cte:CT1063, mmal:CKJ54_21535, mmal:CKJ54_10015, mmal:CKJ54_10025, mbry:B1812_16085, mmal:CKJ54_04640, mmal:CKJ54_10995, mia:OCU_45040, mmal:CKJ54_10975, mmal:CKJ54_10980, mmal:CKJ54_16605, kal:KALB_1452, mcab:HXZ27_14575, bpsa:BBU_1201, mmal:CKJ54_10020, mmal:CKJ54_14790, mmal:CKJ54_09805, tro:trd_1436, pth:PTH_0951